Galactose metabolism in Cupriavidus pauculus

Class: Carbohydrate metabolism. Proteins placed by automatic annotation (unreviewed entries).

Member: UDP-glucose 4-epimerase (EC 5.1.3.2). Genes: galE (CYJ10_10810, A0A2N5CFE6), galE (EHF44_22720, A0A3G8H7Q6), galE (FOB72_27570, A0A5P2HDN7)
  UDP-alpha-D-glucose = UDP-alpha-D-galactose [RHEA:22168]
